7-cyano-7-deazaguanine biosynthesis in Nitrosopumilus ureiphilus

Class: Purine metabolism. Proteins placed by automatic annotation (unreviewed entries).

Member: 7-carboxy-7-deazaguanine synthase (EC 4.3.99.3). Genes: queE (C5F50_00185, A0A7D5RCH0)
  6-carboxy-5,6,7,8-tetrahydropterin + H(+) = 7-carboxy-7-carbaguanine + NH4(+) [RHEA:27974]
